Ubiquinone biosynthesis in Hymenochirus curtipes

Class: Cofactor biosynthesis. Proteins placed by automatic annotation (unreviewed entries).

Other members. Genes: G5DYW5
